A KEGG organism pathway
Organism: Hymenobacter sediminicola (Prokaryotes > Bacteria > Bacteroidota > Hymenobacter)
Derived from the reference map by orthology, which does not show that the pathway is active here.
Only part of this genome's gene assignments is listed here.

Reaction sequence 1
1. Pimeloyl-[acyl-carrier protein] => 8-Amino-7-oxononanoate. Pimeloyl-[acyl-carrier protein] + L-Alanine <=> 8-Amino-7-oxononanoate + Acyl-carrier protein + CO2 (R10124, EC 2.3.1.47). Catalysed by 8-amino-7-oxononanoate synthase: H4317_00340, H4317_12910.
2. New starting compound: Pimeloyl-CoA => 8-Amino-7-oxononanoate. Pimeloyl-CoA + L-Alanine <=> 8-Amino-7-oxononanoate + CoA + CO2 (R03210, EC 2.3.1.47). Catalysed by 8-amino-7-oxononanoate synthase: H4317_00340, H4317_12910.
3. 8-Amino-7-oxononanoate => 7,8-Diaminononanoate. S-Adenosyl-L-methionine + 8-Amino-7-oxononanoate <=> S-Adenosyl-4-methylthio-2-oxobutanoate + 7,8-Diaminononanoate (R03231, EC 2.6.1.62). Catalysed by adenosylmethionine---8-amino-7-oxononanoate aminotransferase: bioA (H4317_12930).
4. 7,8-Diaminononanoate => Dethiobiotin. ATP + 7,8-Diaminononanoate + CO2 <=> ADP + Orthophosphate + Dethiobiotin (R03182, EC 6.3.3.3). Catalysed by dethiobiotin synthetase: bioD (H4317_12925).
5. Dethiobiotin => Biotin. Dethiobiotin + Sulfur donor + 2 S-Adenosyl-L-methionine + 2 e- + 2 H+ <=> Biotin + 2 L-Methionine + 2 5'-Deoxyadenosine (R01078, EC 2.8.1.6). Catalysed by biotin synthase: bioB (H4317_12900).

Reaction sequence 2 (genes listed for only part of it)
1. Malonyl-[acyl-carrier protein] => Malonyl-[acp] methyl ester. Reaction R09543.
2. Malonyl-[acp] methyl ester => 3-Ketoglutaryl-[acp] methyl ester. Malonyl-[acp] methyl ester + Malonyl-[acyl-carrier protein] <=> 3-Ketoglutaryl-[acp] methyl ester + CO2 + Acyl-carrier protein (R10115, EC 2.3.1.179). Catalysed by 3-oxoacyl-[acyl-carrier-protein] synthase II: fabF (H4317_15380).
3. 3-Ketoglutaryl-[acp] methyl ester => 3-Hydroxyglutaryl-[acp] methyl ester. 3-Ketoglutaryl-[acp] methyl ester + NADPH + H+ <=> 3-Hydroxyglutaryl-[acp] methyl ester + NADP+ (R10116, EC 1.1.1.100). Catalysed by 3-oxoacyl-[acyl-carrier protein] reductase: fabG (H4317_14065), H4317_18530.
4. 3-Hydroxyglutaryl-[acp] methyl ester => Enoylglutaryl-[acp] methyl ester. Reaction R10117.
5. Enoylglutaryl-[acp] methyl ester => Glutaryl-[acp] methyl ester. Enoylglutaryl-[acp] methyl ester + NADPH + H+ <=> Glutaryl-[acp] methyl ester + NADP+ (R10118, EC 1.3.1.10). Catalysed by enoyl-[acyl-carrier protein] reductase I: H4317_14840.
6. Glutaryl-[acp] methyl ester => 3-Ketopimeloyl-[acp] methyl ester. Glutaryl-[acp] methyl ester + Malonyl-[acyl-carrier protein] <=> 3-Ketopimeloyl-[acp] methyl ester + CO2 + Acyl-carrier protein (R10119, EC 2.3.1.179). Catalysed by 3-oxoacyl-[acyl-carrier-protein] synthase II: fabF.
7. 3-Ketopimeloyl-[acp] methyl ester => 3-Hydroxypimeloyl-[acp] methyl ester. 3-Ketopimeloyl-[acp] methyl ester + NADPH + H+ <=> 3-Hydroxypimeloyl-[acp] methyl ester + NADP+ (R10120, EC 1.1.1.100). Catalysed by 3-oxoacyl-[acyl-carrier protein] reductase: fabG, H4317_18530.
8. 3-Hydroxypimeloyl-[acp] methyl ester => Enoylpimeloyl-[acp] methyl ester. Reaction R10121.
9. Enoylpimeloyl-[acp] methyl ester => Pimeloyl-[acyl-carrier protein] methyl ester. Enoylpimeloyl-[acp] methyl ester + NADPH + H+ <=> Pimeloyl-[acyl-carrier protein] methyl ester + NADP+ (R10122, EC 1.3.1.10). Catalysed by enoyl-[acyl-carrier protein] reductase I: H4317_14840.
10. Pimeloyl-[acyl-carrier protein] methyl ester => Pimeloyl-[acyl-carrier protein]. Reaction R09725.

Further reactions
* 8-Amino-7-(carboxyamino)nonanoate => Dethiobiotin. 8-Amino-7-(carboxyamino)nonanoate + ATP <=> Dethiobiotin + ADP + Orthophosphate (R12934, EC 6.3.3.3). Catalysed by dethiobiotin synthetase: bioD.
* Biotin => Biotinyl-5'-AMP. ATP + Biotin <=> Diphosphate + Biotinyl-5'-AMP (R01074, EC 6.3.4.15). Catalysed by BirA family transcriptional regulator, biotin operon repressor / biotin---[acetyl-CoA-carboxylase] ligase: H4317_04385.
* Biotinyl-5'-AMP => Holo-[carboxylase]. Biotinyl-5'-AMP + Apo-[carboxylase] <=> AMP + Holo-[carboxylase] (R05145, EC 6.3.4.15). Catalysed by BirA family transcriptional regulator, biotin operon repressor / biotin---[acetyl-CoA-carboxylase] ligase: H4317_04385.

This pathway is Biotin metabolism - Hymenobacter sediminicola.
KEGG pathway hsk00780
Class: Metabolism > Metabolism of cofactors and vitamins

Biotin (vitamin H or vitamin B7) is the essential cofactor of biotin-dependent carboxylases, such as pyruvate carboxylase and acetyl-CoA carboxylase. Mammals cannot synthesize biotin, while in bacteria, fungi, and plants it is synthesized from pimelate thioester through different pathways. In E. coli and many organisms, pimelate thioester is derived from malonyl-ACP. The pathway starts with the methylation to malonyl-ACP methyl ester, followed by the fatty acid chain elongation cycle to form pimeloyl-ACP methyl ester, which is then demethylated to form pimeloyl-ACP. Pimeloyl-ACP is converted to biotin through the final four steps in the biotin bicyclic ring assembly, which are conserved among biotin-producing organisms. In B. subtilis, biotin is derived from pimeloyl-ACP formed by oxidative cleavage of long-chain acyl-ACPs. Some bacteria synthesize biotin from pimeloyl-CoA derived from pimelate. Biotin is covalently attached to biotin-dependent carboxylase by biotin protein ligase, also known as holocarboxylase synthase in mammals, to form an active holocarboxylase. After degradation of the biotinylated carboxylase into biocytin, it is further degraded by biotinidase to release free biotin, which is recycled in holocarboxylase synthesis. Biotin is catabolized by beta-oxidation of the valeric acid side chain or oxidation of sulfur in the heterocyclic ring.

Modules complete in this genome
* Biotin biosynthesis, pimeloyl-ACP/CoA => biotin (M00123)
